EMBL GEMs Eubacterium uniforme ATCC 35992: Threonine and Lysine Metabolism
Organism: Eubacterium uniforme ATCC 35992
11 reactions and 9 genes.
The model file names no subsystems; reactions are grouped by the subsystem or pathway that their identifiers have in BiGG, VMH, KEGG or MetaCyc, so a group may be only a fragment of its pathway.

reaction | equation | compartment | EC | gene rule | PMID
Aspartate kinase | L-Aspartate + ATP <-> 4-Phospho-L-aspartate + ADP | cytosol | 2.7.2.4 | WP_078766227.1 | -
L-allo-threonine dehydrogenase | L-Allo-threonine + NADP+ <-> L-2-Amino-3-oxobutanoate + H+ + NADPH | cytosol | 1.1.1.381 | WP_078767184.1 | -
Diaminopimelate epimerase | LL-2,6-Diaminoheptanedioate <-> Meso-2,6-Diaminoheptanedioate | cytosol | 5.1.1.7 | - | -
Diaminopimelate decarboxylase | Meso-2,6-Diaminoheptanedioate + H+ -> CO2 + L-Lysine | cytosol | 4.1.1.20 | WP_078766728.1 | -
Lysine decarboxylase | H+ + L-Lysine -> 1,5-Diaminopentane + CO2 | cytosol | 4.1.1.18 | WP_078766367.1 | -
Homoserine dehydrogenase (NADPH) | L-Homoserine + NADP+ <-> L-Aspartate 4-semialdehyde + H+ + NADPH | cytosol | 1.1.1.3 | WP_078766226.1 | -
Dihydrodipicolinate synthase | L-Aspartate 4-semialdehyde + Pyruvate -> 2,3-Dihydrodipicolinate + H+ + 2 H2O | cytosol | - | WP_078766695.1 | -
Dihydrodipicolinate reductase (NADPH) | 2,3-Dihydrodipicolinate + H+ + NADPH -> NADP+ + 2,3,4,5-Tetrahydrodipicolinate | cytosol | 1.3.1.26 | WP_078766694.1 | -
Homoserine kinase | ATP + L-Homoserine -> ADP + H+ + O-Phospho-L-homoserine | cytosol | 2.7.1.39 | - | -
Threonine synthase | H2O + O-Phospho-L-homoserine -> Phosphate + L-Threonine | cytosol | 4.2.3.1 | WP_078767054.1 | -
Succinyldiaminopimelate transaminase | 2-Oxoglutarate + N-Succinyl-LL-2,6-diaminoheptanedioate <-> L-Glutamate + N-Succinyl-2-L-amino-6-oxoheptanedioate | cytosol | 2.6.1.17 | WP_078766140.1 | -